LOC106301884 targets (part 1 of 3)
Brassica oleracea, PlantRegMap

Genes with the motif in their promoter (5215):
atp4 atp6 cox2-1 LOC106292165 LOC106292166 LOC106292167 LOC106292180 LOC106292181 LOC106292186 LOC106292189 LOC106292190 LOC106292196 LOC106292208 LOC106292212 LOC106292221 LOC106292226 LOC106292235 LOC106292239 LOC106292245 LOC106292258 LOC106292307 LOC106292323 LOC106292328 LOC106292330 LOC106292338
LOC106292339 LOC106292341 LOC106292347 LOC106292369 LOC106292374 LOC106292388 LOC106292399 LOC106292411 LOC106292433 LOC106292442 LOC106292443 LOC106292444 LOC106292445 LOC106292456 LOC106292462 LOC106292466 LOC106292468 LOC106292473 LOC106292477 LOC106292478 LOC106292487 LOC106292492 LOC106292499 LOC106292510 LOC106292528
LOC106292538 LOC106292543 LOC106292554 LOC106292564 LOC106292581 LOC106292591 LOC106292596 LOC106292629 LOC106292645 LOC106292648 LOC106292663 LOC106292664 LOC106292673 LOC106292675 LOC106292676 LOC106292683 LOC106292688 LOC106292710 LOC106292720 LOC106292725 LOC106292754 LOC106292756 LOC106292775 LOC106292776 LOC106292777
LOC106292781 LOC106292791 LOC106292795 LOC106292804 LOC106292805 LOC106292807 LOC106292819 LOC106292822 LOC106292838 LOC106292844 LOC106292856 LOC106292858 LOC106292863 LOC106292867 LOC106292881 LOC106292885 LOC106292898 LOC106292899 LOC106292912 LOC106292945 LOC106292959 LOC106292964 LOC106292965 LOC106292990 LOC106293003
LOC106293015 LOC106293031 LOC106293032 LOC106293034 LOC106293043 LOC106293057 LOC106293060 LOC106293067 LOC106293072 LOC106293076 LOC106293088 LOC106293091 LOC106293104 LOC106293105 LOC106293122 LOC106293128 LOC106293158 LOC106293168 LOC106293174 LOC106293184 LOC106293185 LOC106293208 LOC106293249 LOC106293256 LOC106293274
LOC106293286 LOC106293296 LOC106293308 LOC106293343 LOC106293368 LOC106293371 LOC106293384 LOC106293390 LOC106293409 LOC106293410 LOC106293411 LOC106293414 LOC106293421 LOC106293423 LOC106293431 LOC106293439 LOC106293451 LOC106293463 LOC106293471 LOC106293478 LOC106293481 LOC106293483 LOC106293485 LOC106293488 LOC106293495
LOC106293522 LOC106293528 LOC106293546 LOC106293559 LOC106293573 LOC106293580 LOC106293590 LOC106293624 LOC106293648 LOC106293653 LOC106293654 LOC106293659 LOC106293667 LOC106293688 LOC106293696 LOC106293704 LOC106293721 LOC106293723 LOC106293725 LOC106293755 LOC106293780 LOC106293786 LOC106293792 LOC106293793 LOC106293812
LOC106293833 LOC106293843 LOC106293846 LOC106293855 LOC106293857 LOC106293860 LOC106293864 LOC106293870 LOC106293871 LOC106293872 LOC106293891 LOC106293902 LOC106293917 LOC106293924 LOC106293938 LOC106293941 LOC106293958 LOC106294048 LOC106294053 LOC106294074 LOC106294098 LOC106294135 LOC106294136 LOC106294169 LOC106294175
LOC106294180 LOC106294201 LOC106294206 LOC106294211 LOC106294213 LOC106294220 LOC106294225 LOC106294235 LOC106294247 LOC106294283 LOC106294292 LOC106294298 LOC106294305 LOC106294312 LOC106294317 LOC106294322 LOC106294334 LOC106294352 LOC106294366 LOC106294401 LOC106294402 LOC106294428 LOC106294429 LOC106294432 LOC106294437
LOC106294440 LOC106294441 LOC106294447 LOC106294463 LOC106294464 LOC106294472 LOC106294473 LOC106294475 LOC106294483 LOC106294514 LOC106294515 LOC106294520 LOC106294533 LOC106294543 LOC106294544 LOC106294545 LOC106294566 LOC106294577 LOC106294581 LOC106294587 LOC106294592 LOC106294593 LOC106294609 LOC106294615 LOC106294620
LOC106294635 LOC106294637 LOC106294657 LOC106294662 LOC106294671 LOC106294678 LOC106294698 LOC106294702 LOC106294703 LOC106294713 LOC106294719 LOC106294720 LOC106294741 LOC106294753 LOC106294755 LOC106294758 LOC106294762 LOC106294765 LOC106294780 LOC106294782 LOC106294784 LOC106294787 LOC106294789 LOC106294791 LOC106294833
LOC106294834 LOC106294839 LOC106294850 LOC106294870 LOC106294886 LOC106294913 LOC106294927 LOC106294928 LOC106294941 LOC106294945 LOC106294947 LOC106294949 LOC106294957 LOC106294958 LOC106294959 LOC106294966 LOC106294970 LOC106294982 LOC106294987 LOC106294993 LOC106295007 LOC106295009 LOC106295025 LOC106295041 LOC106295051
LOC106295052 LOC106295056 LOC106295059 LOC106295071 LOC106295072 LOC106295073 LOC106295074 LOC106295081 LOC106295106 LOC106295113 LOC106295114 LOC106295123 LOC106295127 LOC106295128 LOC106295131 LOC106295138 LOC106295144 LOC106295147 LOC106295160 LOC106295166 LOC106295172 LOC106295176 LOC106295181 LOC106295184 LOC106295195
LOC106295197 LOC106295211 LOC106295212 LOC106295215 LOC106295218 LOC106295224 LOC106295230 LOC106295234 LOC106295244 LOC106295262 LOC106295277 LOC106295283 LOC106295298 LOC106295301 LOC106295307 LOC106295329 LOC106295339 LOC106295356 LOC106295357 LOC106295360 LOC106295374 LOC106295381 LOC106295382 LOC106295387 LOC106295391
LOC106295398 LOC106295417 LOC106295433 LOC106295441 LOC106295454 LOC106295464 LOC106295470 LOC106295493 LOC106295494 LOC106295497 LOC106295510 LOC106295513 LOC106295520 LOC106295544 LOC106295553 LOC106295557 LOC106295593 LOC106295598 LOC106295611 LOC106295614 LOC106295616 LOC106295617 LOC106295622 LOC106295632 LOC106295634
LOC106295649 LOC106295652 LOC106295655 LOC106295661 LOC106295665 LOC106295666 LOC106295668 LOC106295671 LOC106295675 LOC106295699 LOC106295712 LOC106295717 LOC106295720 LOC106295725 LOC106295743 LOC106295744 LOC106295754 LOC106295758 LOC106295760 LOC106295763 LOC106295765 LOC106295784 LOC106295788 LOC106295791 LOC106295826
LOC106295835 LOC106295849 LOC106295857 LOC106295870 LOC106295871 LOC106295873 LOC106295880 LOC106295884 LOC106295905 LOC106295907 LOC106295912 LOC106295918 LOC106295929 LOC106295971 LOC106295980 LOC106295987 LOC106295989 LOC106295994 LOC106296001 LOC106296015 LOC106296020 LOC106296038 LOC106296044 LOC106296056 LOC106296058
LOC106296069 LOC106296070 LOC106296071 LOC106296077 LOC106296102 LOC106296106 LOC106296126 LOC106296132 LOC106296145 LOC106296167 LOC106296178 LOC106296216 LOC106296229 LOC106296232 LOC106296241 LOC106296252 LOC106296268 LOC106296269 LOC106296286 LOC106296315 LOC106296318 LOC106296324 LOC106296333 LOC106296344 LOC106296355
LOC106296357 LOC106296368 LOC106296399 LOC106296412 LOC106296427 LOC106296443 LOC106296452 LOC106296463 LOC106296472 LOC106296489 LOC106296491 LOC106296508 LOC106296522 LOC106296528 LOC106296537 LOC106296540 LOC106296547 LOC106296548 LOC106296550 LOC106296552 LOC106296556 LOC106296559 LOC106296562 LOC106296563 LOC106296572
LOC106296580 LOC106296601 LOC106296602 LOC106296614 LOC106296631 LOC106296633 LOC106296662 LOC106296663 LOC106296664 LOC106296667 LOC106296682 LOC106296688 LOC106296691 LOC106296705 LOC106296706 LOC106296708 LOC106296710 LOC106296714 LOC106296722 LOC106296725 LOC106296729 LOC106296775 LOC106296790 LOC106296794 LOC106296820
LOC106296829 LOC106296831 LOC106296843 LOC106296847 LOC106296850 LOC106296851 LOC106296854 LOC106296856 LOC106296878 LOC106296881 LOC106296885 LOC106296895 LOC106296901 LOC106296921 LOC106296932 LOC106296934 LOC106296940 LOC106296970 LOC106296981 LOC106296983 LOC106296985 LOC106296995 LOC106297002 LOC106297003 LOC106297010
LOC106297012 LOC106297027 LOC106297036 LOC106297042 LOC106297044 LOC106297057 LOC106297111 LOC106297121 LOC106297130 LOC106297132 LOC106297133 LOC106297139 LOC106297152 LOC106297160 LOC106297168 LOC106297169 LOC106297174 LOC106297209 LOC106297218 LOC106297219 LOC106297225 LOC106297253 LOC106297254 LOC106297276 LOC106297297
LOC106297315 LOC106297331 LOC106297333 LOC106297345 LOC106297349 LOC106297351 LOC106297354 LOC106297356 LOC106297372 LOC106297391 LOC106297411 LOC106297417 LOC106297423 LOC106297428 LOC106297450 LOC106297451 LOC106297465 LOC106297474 LOC106297511 LOC106297515 LOC106297542 LOC106297545 LOC106297547 LOC106297550 LOC106297575
LOC106297589 LOC106297604 LOC106297608 LOC106297650 LOC106297653 LOC106297660 LOC106297663 LOC106297677 LOC106297682 LOC106297686 LOC106297702 LOC106297707 LOC106297716 LOC106297717 LOC106297734 LOC106297753 LOC106297766 LOC106297767 LOC106297768 LOC106297779 LOC106297780 LOC106297783 LOC106297785 LOC106297792 LOC106297805
LOC106297809 LOC106297814 LOC106297827 LOC106297854 LOC106297863 LOC106297864 LOC106297867 LOC106297872 LOC106297879 LOC106297892 LOC106297898 LOC106297903 LOC106297911 LOC106297928 LOC106297991 LOC106297997 LOC106298011 LOC106298026 LOC106298045 LOC106298053 LOC106298071 LOC106298085 LOC106298118 LOC106298125 LOC106298131
LOC106298151 LOC106298161 LOC106298167 LOC106298178 LOC106298188 LOC106298194 LOC106298204 LOC106298211 LOC106298228 LOC106298237 LOC106298245 LOC106298249 LOC106298271 LOC106298286 LOC106298291 LOC106298298 LOC106298303 LOC106298352 LOC106298356 LOC106298361 LOC106298372 LOC106298401 LOC106298407 LOC106298422 LOC106298459
LOC106298469 LOC106298477 LOC106298482 LOC106298505 LOC106298512 LOC106298521 LOC106298529 LOC106298530 LOC106298531 LOC106298537 LOC106298551 LOC106298552 LOC106298553 LOC106298557 LOC106298566 LOC106298573 LOC106298585 LOC106298587 LOC106298591 LOC106298592 LOC106298597 LOC106298616 LOC106298618 LOC106298633 LOC106298639
LOC106298645 LOC106298665 LOC106298674 LOC106298689 LOC106298692 LOC106298695 LOC106298718 LOC106298725 LOC106298730 LOC106298745 LOC106298751 LOC106298761 LOC106298765 LOC106298773 LOC106298774 LOC106298783 LOC106298797 LOC106298837 LOC106298841 LOC106298842 LOC106298843 LOC106298849 LOC106298855 LOC106298856 LOC106298874
LOC106298879 LOC106298883 LOC106298904 LOC106298942 LOC106298967 LOC106298983 LOC106298996 LOC106299001 LOC106299029 LOC106299040 LOC106299042 LOC106299046 LOC106299047 LOC106299049 LOC106299055 LOC106299065 LOC106299069 LOC106299081 LOC106299114 LOC106299116 LOC106299131 LOC106299135 LOC106299136 LOC106299161 LOC106299163
LOC106299164 LOC106299166 LOC106299169 LOC106299175 LOC106299178 LOC106299217 LOC106299265 LOC106299267 LOC106299318 LOC106299319 LOC106299321 LOC106299329 LOC106299345 LOC106299357 LOC106299360 LOC106299363 LOC106299367 LOC106299395 LOC106299415 LOC106299417 LOC106299452 LOC106299467 LOC106299479 LOC106299484 LOC106299493
LOC106299506 LOC106299520 LOC106299530 LOC106299571 LOC106299572 LOC106299580 LOC106299593 LOC106299595 LOC106299643 LOC106299653 LOC106299666 LOC106299682 LOC106299685 LOC106299691 LOC106299696 LOC106299702 LOC106299712 LOC106299740 LOC106299755 LOC106299757 LOC106299758 LOC106299770 LOC106299784 LOC106299790 LOC106299797
LOC106299811 LOC106299821 LOC106299848 LOC106299863 LOC106299868 LOC106299873 LOC106299887 LOC106299905 LOC106299916 LOC106299917 LOC106299922 LOC106299924 LOC106299938 LOC106299957 LOC106299968 LOC106299978 LOC106299980 LOC106299994 LOC106299995 LOC106300015 LOC106300017 LOC106300018 LOC106300023 LOC106300034 LOC106300036
LOC106300037 LOC106300063 LOC106300089 LOC106300094 LOC106300096 LOC106300115 LOC106300117 LOC106300121 LOC106300144 LOC106300150 LOC106300163 LOC106300164 LOC106300165 LOC106300179 LOC106300185 LOC106300187 LOC106300201 LOC106300204 LOC106300208 LOC106300216 LOC106300217 LOC106300224 LOC106300230 LOC106300239 LOC106300241
LOC106300257 LOC106300277 LOC106300278 LOC106300282 LOC106300303 LOC106300305 LOC106300307 LOC106300319 LOC106300320 LOC106300326 LOC106300338 LOC106300343 LOC106300361 LOC106300377 LOC106300384 LOC106300386 LOC106300387 LOC106300444 LOC106300453 LOC106300455 LOC106300457 LOC106300460 LOC106300465 LOC106300481 LOC106300497
LOC106300506 LOC106300511 LOC106300525 LOC106300526 LOC106300531 LOC106300540 LOC106300544 LOC106300580 LOC106300586 LOC106300598 LOC106300609 LOC106300625 LOC106300684 LOC106300688 LOC106300705 LOC106300707 LOC106300709 LOC106300717 LOC106300724 LOC106300739 LOC106300740 LOC106300749 LOC106300759 LOC106300761 LOC106300782
LOC106300797 LOC106300800 LOC106300814 LOC106300838 LOC106300882 LOC106300886 LOC106300908 LOC106300929 LOC106300930 LOC106300942 LOC106300947 LOC106300953 LOC106300956 LOC106300957 LOC106300966 LOC106300979 LOC106301022 LOC106301044 LOC106301062 LOC106301063 LOC106301072 LOC106301077 LOC106301114 LOC106301144 LOC106301149
LOC106301161 LOC106301166 LOC106301167 LOC106301177 LOC106301196 LOC106301230 LOC106301231 LOC106301239 LOC106301241 LOC106301251 LOC106301253 LOC106301281 LOC106301300 LOC106301308 LOC106301319 LOC106301331 LOC106301334 LOC106301344 LOC106301349 LOC106301356 LOC106301365 LOC106301374 LOC106301411 LOC106301418 LOC106301419
LOC106301425 LOC106301430 LOC106301433 LOC106301453 LOC106301457 LOC106301458 LOC106301467 LOC106301483 LOC106301484 LOC106301494 LOC106301501 LOC106301505 LOC106301508 LOC106301530 LOC106301533 LOC106301539 LOC106301564 LOC106301565 LOC106301568 LOC106301570 LOC106301572 LOC106301583 LOC106301587 LOC106301591 LOC106301601
LOC106301602 LOC106301609 LOC106301613 LOC106301619 LOC106301624 LOC106301631 LOC106301642 LOC106301656 LOC106301695 LOC106301699 LOC106301711 LOC106301743 LOC106301790 LOC106301798 LOC106301839 LOC106301840 LOC106301845 LOC106301873 LOC106301876 LOC106301891 LOC106301894 LOC106301912 LOC106301916 LOC106301945 LOC106301958
LOC106301961 LOC106301978 LOC106301985 LOC106301987 LOC106301991 LOC106302011 LOC106302016 LOC106302029 LOC106302030 LOC106302055 LOC106302083 LOC106302084 LOC106302098 LOC106302101 LOC106302105 LOC106302107 LOC106302114 LOC106302116 LOC106302117 LOC106302127 LOC106302157 LOC106302223 LOC106302230 LOC106302232 LOC106302240
LOC106302270 LOC106302274 LOC106302289 LOC106302292 LOC106302306 LOC106302314 LOC106302317 LOC106302318 LOC106302327 LOC106302337 LOC106302362 LOC106302363 LOC106302367 LOC106302378 LOC106302380 LOC106302393 LOC106302394 LOC106302397 LOC106302398 LOC106302403 LOC106302412 LOC106302421 LOC106302431 LOC106302432 LOC106302435
LOC106302437 LOC106302443 LOC106302447 LOC106302456 LOC106302460 LOC106302488 LOC106302494 LOC106302525 LOC106302533 LOC106302538 LOC106302539 LOC106302548 LOC106302554 LOC106302556 LOC106302561 LOC106302590 LOC106302601 LOC106302602 LOC106302604 LOC106302634 LOC106302635 LOC106302646 LOC106302650 LOC106302658 LOC106302677
LOC106302678 LOC106302679 LOC106302701 LOC106302702 LOC106302719 LOC106302726 LOC106302727 LOC106302743 LOC106302748 LOC106302772 LOC106302809 LOC106302814 LOC106302819 LOC106302822 LOC106302826 LOC106302834 LOC106302855 LOC106302857 LOC106302871 LOC106302872 LOC106302878 LOC106302879 LOC106302883 LOC106302901 LOC106302906
LOC106302914 LOC106302924 LOC106302926 LOC106302927 LOC106302931 LOC106302932 LOC106302945 LOC106302946 LOC106302949 LOC106302961 LOC106302971 LOC106302979 LOC106302991 LOC106302997 LOC106302998 LOC106303007 LOC106303037 LOC106303041 LOC106303056 LOC106303058 LOC106303059 LOC106303093 LOC106303094 LOC106303095 LOC106303103
LOC106303106 LOC106303116 LOC106303125 LOC106303133 LOC106303137 LOC106303148 LOC106303158 LOC106303175 LOC106303187 LOC106303191 LOC106303207 LOC106303210 LOC106303220 LOC106303222 LOC106303226 LOC106303229 LOC106303231 LOC106303240 LOC106303243 LOC106303258 LOC106303261 LOC106303268 LOC106303279 LOC106303288 LOC106303297
LOC106303302 LOC106303308 LOC106303312 LOC106303325 LOC106303336 LOC106303344 LOC106303347 LOC106303385 LOC106303386 LOC106303391 LOC106303398 LOC106303423 LOC106303424 LOC106303428 LOC106303450 LOC106303456 LOC106303465 LOC106303467 LOC106303473 LOC106303485 LOC106303486 LOC106303492 LOC106303506 LOC106303510 LOC106303512
LOC106303525 LOC106303556 LOC106303562 LOC106303565 LOC106303574 LOC106303592 LOC106303604 LOC106303609 LOC106303611 LOC106303615 LOC106303641 LOC106303644 LOC106303656 LOC106303677 LOC106303698 LOC106303700 LOC106303702 LOC106303705 LOC106303725 LOC106303727 LOC106303728 LOC106303730 LOC106303732 LOC106303733 LOC106303748
LOC106303774 LOC106303776 LOC106303779 LOC106303783 LOC106303814 LOC106303826 LOC106303836 LOC106303841 LOC106303857 LOC106303858 LOC106303862 LOC106303863 LOC106303866 LOC106303872 LOC106303878 LOC106303898 LOC106303911 LOC106303912 LOC106303915 LOC106303918 LOC106303921 LOC106303923 LOC106303929 LOC106303930 LOC106303941
LOC106303954 LOC106303963 LOC106303968 LOC106303976 LOC106303984 LOC106303995 LOC106304004 LOC106304032 LOC106304035 LOC106304060 LOC106304063 LOC106304077 LOC106304079 LOC106304089 LOC106304107 LOC106304114 LOC106304129 LOC106304150 LOC106304151 LOC106304162 LOC106304181 LOC106304182 LOC106304183 LOC106304186 LOC106304188
LOC106304190 LOC106304220 LOC106304224 LOC106304231 LOC106304250 LOC106304251 LOC106304258 LOC106304266 LOC106304271 LOC106304282 LOC106304301 LOC106304306 LOC106304313 LOC106304345 LOC106304358 LOC106304401 LOC106304403 LOC106304408 LOC106304420 LOC106304433 LOC106304448 LOC106304495 LOC106304497 LOC106304562 LOC106304583
LOC106304601 LOC106304611 LOC106304646 LOC106304676 LOC106304680 LOC106304692 LOC106304698 LOC106304708 LOC106304722 LOC106304725 LOC106304739 LOC106304743 LOC106304775 LOC106304793 LOC106304814 LOC106304818 LOC106304824 LOC106304850 LOC106304854 LOC106304861 LOC106304873 LOC106304915 LOC106304932 LOC106304943 LOC106304957
LOC106304960 LOC106304961 LOC106304968 LOC106304970 LOC106305006 LOC106305011 LOC106305029 LOC106305030 LOC106305032 LOC106305068 LOC106305082 LOC106305088 LOC106305117 LOC106305126 LOC106305142 LOC106305172 LOC106305192 LOC106305205 LOC106305211 LOC106305232 LOC106305257 LOC106305310 LOC106305314 LOC106305315 LOC106305328
LOC106305329 LOC106305341 LOC106305365 LOC106305385 LOC106305397 LOC106305413 LOC106305415 LOC106305424 LOC106305443 LOC106305470 LOC106305515 LOC106305535 LOC106305540 LOC106305549 LOC106305554 LOC106305559 LOC106305569 LOC106305575 LOC106305597 LOC106305624 LOC106305626 LOC106305633 LOC106305636 LOC106305641 LOC106305643
LOC106305669 LOC106305670 LOC106305676 LOC106305695 LOC106305700 LOC106305729 LOC106305731 LOC106305750 LOC106305756 LOC106305762 LOC106305779 LOC106305786 LOC106305787 LOC106305790 LOC106305796 LOC106305798 LOC106305806 LOC106305866 LOC106305874 LOC106305884 LOC106305887 LOC106305889 LOC106305898 LOC106305901 LOC106305902
LOC106305912 LOC106305915 LOC106305930 LOC106305934 LOC106305941 LOC106305945 LOC106305963 LOC106305972 LOC106305979 LOC106306013 LOC106306026 LOC106306038 LOC106306050 LOC106306064 LOC106306069 LOC106306101 LOC106306105 LOC106306123 LOC106306127 LOC106306143 LOC106306149 LOC106306170 LOC106306194 LOC106306206 LOC106306208
LOC106306213 LOC106306214 LOC106306215 LOC106306216 LOC106306232 LOC106306236 LOC106306249 LOC106306253 LOC106306279 LOC106306288 LOC106306291 LOC106306310 LOC106306315 LOC106306321 LOC106306326 LOC106306339 LOC106306358 LOC106306364 LOC106306371 LOC106306389 LOC106306425 LOC106306438 LOC106306449 LOC106306454 LOC106306455
LOC106306458 LOC106306485 LOC106306510 LOC106306534 LOC106306541 LOC106306548 LOC106306559 LOC106306571 LOC106306584 LOC106306585 LOC106306588 LOC106306590 LOC106306595 LOC106306605 LOC106306608 LOC106306626 LOC106306629 LOC106306658 LOC106306673 LOC106306685 LOC106306697 LOC106306702 LOC106306703 LOC106306705 LOC106306720
LOC106306728 LOC106306730 LOC106306735 LOC106306743 LOC106306785 LOC106306789 LOC106306793 LOC106306804 LOC106306808 LOC106306833 LOC106306853 LOC106306854 LOC106306867 LOC106306876 LOC106306898 LOC106306929 LOC106306939 LOC106306942 LOC106306944 LOC106306951 LOC106306953 LOC106306955 LOC106306975 LOC106306997 LOC106307005
LOC106307016 LOC106307032 LOC106307035 LOC106307039 LOC106307041 LOC106307042 LOC106307056 LOC106307062 LOC106307069 LOC106307078 LOC106307084 LOC106307090 LOC106307095 LOC106307118 LOC106307123 LOC106307140 LOC106307159 LOC106307161 LOC106307165 LOC106307166 LOC106307176 LOC106307177 LOC106307191 LOC106307215 LOC106307218
LOC106307222 LOC106307282 LOC106307298 LOC106307302 LOC106307318 LOC106307335 LOC106307347 LOC106307384 LOC106307388 LOC106307390 LOC106307410 LOC106307418 LOC106307433 LOC106307449 LOC106307463 LOC106307468 LOC106307491 LOC106307503 LOC106307505 LOC106307525 LOC106307546 LOC106307554 LOC106307558 LOC106307579 LOC106307591
LOC106307592 LOC106307599 LOC106307604 LOC106307612 LOC106307619 LOC106307631 LOC106307635 LOC106307643 LOC106307653 LOC106307665 LOC106307671 LOC106307680 LOC106307686 LOC106307690 LOC106307696 LOC106307714 LOC106307721 LOC106307731 LOC106307732 LOC106307735 LOC106307740 LOC106307750 LOC106307751 LOC106307752 LOC106307756
LOC106307759 LOC106307761 LOC106307763 LOC106307767 LOC106307776 LOC106307783 LOC106307790 LOC106307818 LOC106307832 LOC106307847 LOC106307865 LOC106307871 LOC106307879 LOC106307903 LOC106307904 LOC106307907 LOC106307913 LOC106307917 LOC106307921 LOC106307932 LOC106307945 LOC106307946 LOC106307948 LOC106307950 LOC106307957
LOC106307971 LOC106307987 LOC106307993 LOC106307995 LOC106308011 LOC106308015 LOC106308021 LOC106308025 LOC106308033 LOC106308046 LOC106308062 LOC106308077 LOC106308082 LOC106308083 LOC106308090 LOC106308091 LOC106308108 LOC106308110 LOC106308116 LOC106308122 LOC106308123 LOC106308143 LOC106308148 LOC106308170 LOC106308216
LOC106308247 LOC106308256 LOC106308258 LOC106308267 LOC106308282 LOC106308313 LOC106308319 LOC106308320 LOC106308325 LOC106308337 LOC106308346 LOC106308348 LOC106308349 LOC106308360 LOC106308369 LOC106308414 LOC106308417 LOC106308420 LOC106308422 LOC106308423 LOC106308424 LOC106308427 LOC106308436 LOC106308446 LOC106308462
LOC106308472 LOC106308480 LOC106308487 LOC106308495 LOC106308511 LOC106308513 LOC106308517 LOC106308527 LOC106308541 LOC106308548 LOC106308554 LOC106308572 LOC106308613 LOC106308618 LOC106308619 LOC106308629 LOC106308634 LOC106308640 LOC106308645 LOC106308646 LOC106308663 LOC106308673 LOC106308689 LOC106308692 LOC106308698
LOC106308701 LOC106308708 LOC106308709 LOC106308714 LOC106308722 LOC106308726 LOC106308728 LOC106308733 LOC106308738 LOC106308742 LOC106308753 LOC106308760 LOC106308766 LOC106308767 LOC106308771 LOC106308777 LOC106308784 LOC106308797 LOC106308807 LOC106308811 LOC106308819 LOC106308827 LOC106308856 LOC106308880 LOC106308889
LOC106308895 LOC106308896 LOC106308911 LOC106308940 LOC106308942 LOC106308988 LOC106309000 LOC106309008 LOC106309014 LOC106309015 LOC106309022 LOC106309039 LOC106309045 LOC106309058 LOC106309071 LOC106309090 LOC106309116 LOC106309119 LOC106309120 LOC106309130 LOC106309142 LOC106309158 LOC106309187 LOC106309190 LOC106309195
LOC106309224 LOC106309229 LOC106309233 LOC106309239 LOC106309240 LOC106309244 LOC106309253 LOC106309278 LOC106309284 LOC106309293 LOC106309294 LOC106309307 LOC106309311 LOC106309312 LOC106309344 LOC106309348 LOC106309370 LOC106309371 LOC106309377 LOC106309394 LOC106309406 LOC106309416 LOC106309425 LOC106309431 LOC106309434
LOC106309466 LOC106309477 LOC106309487 LOC106309488 LOC106309491 LOC106309495 LOC106309496 LOC106309508 LOC106309521 LOC106309534 LOC106309544 LOC106309546 LOC106309563 LOC106309570 LOC106309592 LOC106309593 LOC106309612 LOC106309618 LOC106309627 LOC106309635 LOC106309639 LOC106309644 LOC106309658 LOC106309659 LOC106309667
LOC106309669 LOC106309671 LOC106309674 LOC106309692 LOC106309707 LOC106309713 LOC106309735 LOC106309740 LOC106309746 LOC106309750 LOC106309756 LOC106309766 LOC106309767 LOC106309768 LOC106309779 LOC106309783 LOC106309788 LOC106309792 LOC106309802 LOC106309809 LOC106309814 LOC106309823 LOC106309825 LOC106309849 LOC106309852
